Cytoskeleton organisation > nuclear dynamics > nuclear envelope to cytoskeleton bridging > actin cytoskeleton connecting factor (SINE)
Lupinus albus, MapMan bin assignment (PLAZA 5.0)

Identifier: 20.4.1.1
Parent bin: Cytoskeleton organisation > nuclear dynamics > nuclear envelope to cytoskeleton bridging

Genes assigned to this bin (3):
- Lalb_Chr02g0157061
- Lalb_Chr06g0173961
- Lalb_Chr21g0317171
